# RNA processing > organelle machinery > post-transcriptional gene expression regulation > plastidial mRNA processing factor (SOT5)

Organism: Lactuca sativa
Source: MapMan bin assignment (PLAZA 5.0)

Genes assigned to this bin (1):
- Lsat_1_v5_gn_4_51020

Identifier: 16.11.5.10
Parent bin: RNA processing > organelle machinery > post-transcriptional gene expression regulation
